Organism: Aspergillus niger CBS 513.88. Proteins placed by automatic annotation (unreviewed entries).

Other members. Genes: An11g00770 (A2QVB1), An11g02530 (A2QVT0), An15g00050 (A5ABV2)

Pathway: protein sumoylation (protein modification) in Aspergillus niger CBS 513.88.
